# Glycerophospholipid metabolism - Nymphalis io (European peacock)
KEGG pathway niq00564
Organism: Nymphalis io (European peacock) (Eukaryotes > Animals > Insects > Lepidoptera)
Genes are placed on KEGG's reference pathway by orthology. The organism may not use every step.
Class: Metabolism > Lipid metabolism

Phosphatidylcholine (PC) biosynthesis, choline => PC (module M00090, complete in this genome):
Step 1: Choline => Choline phosphate. ATP + Choline <=> ADP + Choline phosphate (R01021, EC 2.7.1.32). Catalysed by choline/ethanolamine kinase: 126778866.
Step 2: Choline phosphate => CDP-choline. CTP + Choline phosphate <=> Diphosphate + CDP-choline (R01890, EC 2.7.7.15). Catalysed by choline-phosphate cytidylyltransferase: 126775933.
Step 3: CDP-choline => Phosphatidylcholine. CDP-choline + 1,2-Diacyl-sn-glycerol <=> CMP + Phosphatidylcholine (R01321, EC 2.7.8.2). Catalysed by choline/ethanolamine phosphotransferase: bbc (126781594).

Phosphatidylethanolamine (PE) biosynthesis, ethanolamine => PE (module M00092, complete in this genome):
Step 1: Ethanolamine => Ethanolamine phosphate. ATP + Ethanolamine <=> ADP + Ethanolamine phosphate (R01468, EC 2.7.1.82). Catalysed by ethanolamine kinase: eas (126768204); choline/ethanolamine kinase: 126778866.
Step 2: Ethanolamine phosphate => CDP-ethanolamine. CTP + Ethanolamine phosphate <=> Diphosphate + CDP-ethanolamine (R02038, EC 2.7.7.14). Catalysed by ethanolamine-phosphate cytidylyltransferase: Pect (126774217).
Step 3: CDP-ethanolamine => Phosphatidylethanolamine. CDP-ethanolamine + 1,2-Diacyl-sn-glycerol <=> CMP + Phosphatidylethanolamine (R02057, EC 2.7.8.1). Catalysed by ethanolaminephosphotransferase: 126777228, 126777231, 126771088; choline/ethanolamine phosphotransferase: bbc.

Phosphatidylethanolamine (PE) biosynthesis, PA => PS => PE (module M00093, partly present):
Step 1: Phosphatidate => CDP-diacylglycerol. CTP + Phosphatidate <=> Diphosphate + CDP-diacylglycerol (R01799, EC 2.7.7.41). Catalysed by phosphatidate cytidylyltransferase: Cds (126768664).
Step 2: CDP-diacylglycerol => Phosphatidylserine. Reaction R01800. No gene is listed for this step.
Step 3: Phosphatidylserine => Phosphatidylethanolamine. Phosphatidylserine <=> Phosphatidylethanolamine + CO2 (R02055, EC 4.1.1.65). Catalysed by phosphatidylserine decarboxylase: Pisd (126780035).

Further reactions:
- Choline => Acetylcholine. Acetyl-CoA + Choline <=> CoA + Acetylcholine (R01023, EC 2.3.1.6). Catalysed by choline O-acetyltransferase: ChAT (126772986).
- Acetylcholine => Choline. Acetylcholine + H2O <=> Choline + Acetate (R01026, EC 3.1.1.7). Catalysed by acetylcholinesterase: ace2 (126768909), ace1 (126773294).
- Phosphatidylcholine => Phosphatidate. Phosphatidylcholine + H2O <=> Phosphatidate + Choline (R01310, EC 3.1.4.4). Catalysed by phospholipase D1/2: Pld (126768119); phospholipase D3/4: 126772339.
- Phosphatidate => 1,2-Diacyl-sn-glycerol. Phosphatidate + H2O <=> 1,2-Diacyl-sn-glycerol + Orthophosphate (R02239, EC 3.1.3.4). Catalysed by phospholipid phosphatase: 126774682, 126775000, 126774679, 126774683; phosphatidate phosphatase LPIN: Lpin (126768250); diacylglycerol diphosphate phosphatase / phosphatidate phosphatase: 126779622.
- 1,2-Diacyl-sn-glycerol => Phosphatidate. ATP + 1,2-Diacyl-sn-glycerol <=> ADP + Phosphatidate (R02240, EC 2.7.1.107). Catalysed by diacylglycerol kinase (ATP): 126776290, Dgk (126779176), rdgA (126768244), 126772668, Dgkepsilon (126770988).
- Phosphatidylcholine => 1-Acyl-sn-glycero-3-phosphocholine. Phosphatidylcholine + H2O <=> 1-Acyl-sn-glycero-3-phosphocholine + Fatty acid (R01315, EC 3.1.1.4). Catalysed by secretory phospholipase A2: GXIVsPLA2 (126771875), 126772717; phospholipase B1, membrane-associated: 126769150; calcium-independent phospholipase A2: iPLA2-VIA (126774174).
- 1-Acyl-sn-glycero-3-phosphocholine => Phosphatidylcholine. Acyl-CoA + 1-Acyl-sn-glycero-3-phosphocholine <=> CoA + Phosphatidylcholine (R01318, EC 2.3.1.23). Catalysed by lysophosphatidylcholine acyltransferase / lyso-PAF acetyltransferase: LPCAT (126774305); lysophospholipid acyltransferase 5: nes (126780650).
- 1-Acyl-sn-glycero-3-phosphocholine => sn-Glycero-3-phosphocholine. 1-Acyl-sn-glycero-3-phosphocholine + H2O <=> sn-Glycero-3-phosphocholine + Fatty acid (R02746, EC 3.1.1.5). Catalysed by lysophospholipase III: 126781226; phospholipase B1, membrane-associated: 126769150; lysophospholipid hydrolase: sws (126777064).
- sn-Glycero-3-phosphocholine => sn-Glycerol 3-phosphate + Choline. sn-Glycero-3-phosphocholine + H2O <=> Choline + sn-Glycerol 3-phosphate (R01030, EC 3.1.4.2). Catalysed by glycerophosphocholine phosphodiesterase GPCPD1: 126781051.
- sn-Glycerol 3-phosphate <=> Glycerone phosphate. sn-Glycerol 3-phosphate + NAD+ <=> Glycerone phosphate + NADH + H+ (R00842, EC 1.1.1.8). Catalysed by glycerol-3-phosphate dehydrogenase (NAD+): Gpdh1 (126769286).
- Glycerone phosphate => Acylglycerone phosphate. Acyl-CoA + Glycerone phosphate <=> CoA + Acylglycerone phosphate (R01013, EC 2.3.1.42). Catalysed by glyceronephosphate O-acyltransferase: Dhap-at (126775959).
- 1-Acyl-sn-glycerol 3-phosphate => Phosphatidate. Phosphatidate + CoA <=> 1-Acyl-sn-glycerol 3-phosphate + Acyl-CoA (R02241, EC 2.3.1.51). Catalysed by lysophosphatidate acyltransferase: Agpat1 (126776046), 126779272, 126779340, 126774759; lysophospholipid acyltransferase 1/2: oys (126770553); lysophosphatidic acid acyltransferase / lysophosphatidylinositol acyltransferase: 126768681.
- sn-Glycerol 3-phosphate <=> Glycerone phosphate. sn-Glycerol 3-phosphate + FAD <=> Glycerone phosphate + FADH2 (R00848, EC 1.1.5.3). Catalysed by glycerol-3-phosphate dehydrogenase: Gpo1 (126781031).
- sn-Glycerol 3-phosphate => 1-Acyl-sn-glycerol 3-phosphate. sn-Glycerol 3-phosphate + Acyl-CoA <=> 1-Acyl-sn-glycerol 3-phosphate + CoA (R00851, EC 2.3.1.15). Catalysed by glycerol-3-phosphate O-acyltransferase 1/2: mino (126778096); glycerol-3-phosphate O-acyltransferase 3/4: Gpat4 (126779531).
- Phosphatidylcholine => Phosphatidylserine. Phosphatidylcholine + L-Serine <=> Phosphatidylserine + Choline (R07377). Catalysed by phosphatidylserine synthase 1: l(3)77CDf (126780887).
- 2-Acyl-sn-glycero-3-phosphocholine => sn-Glycero-3-phosphocholine. 2-Acyl-sn-glycero-3-phosphocholine + H2O <=> sn-Glycero-3-phosphocholine + Fatty acid (R02747, EC 3.1.1.5). Catalysed by phospholipase B1, membrane-associated: 126769150; lysophospholipid hydrolase: sws.
- Phosphatidylethanolamine => Phosphatidate. Phosphatidylethanolamine + H2O <=> Ethanolamine + Phosphatidate (R02051, EC 3.1.4.4). Catalysed by phospholipase D1/2: Pld; phospholipase D3/4: 126772339.
- Ethanolamine phosphate => Acetaldehyde. Ethanolamine phosphate + H2O <=> Acetaldehyde + Ammonia + Orthophosphate (R00748, EC 4.2.3.2). Catalysed by ethanolamine-phosphate phospho-lyase: 126768947.
- Phosphatidylethanolamine => 1-Acyl-sn-glycero-3-phosphoethanolamine. Phosphatidylethanolamine + H2O <=> 1-Acyl-sn-glycero-3-phosphoethanolamine + Fatty acid (R02053, EC 3.1.1.4). Catalysed by secretory phospholipase A2: GXIVsPLA2, 126772717; phospholipase B1, membrane-associated: 126769150; calcium-independent phospholipase A2: iPLA2-VIA.
- 1-Acyl-sn-glycero-3-phosphoethanolamine => sn-Glycero-3-phosphoethanolamine. 1-Acyl-sn-glycero-3-phosphoethanolamine + H2O <=> Fatty acid + sn-Glycero-3-phosphoethanolamine (R03416, EC 3.1.1.5). Catalysed by phospholipase B1, membrane-associated: 126769150; lysophospholipid hydrolase: sws.
- sn-Glycero-3-phosphoethanolamine => Ethanolamine + sn-Glycerol 3-phosphate. sn-Glycero-3-phosphoethanolamine + H2O <=> Ethanolamine + sn-Glycerol 3-phosphate (R01470, EC 3.1.4.2). Catalysed by glycerophosphocholine phosphodiesterase GPCPD1: 126781051.
- 1-Acyl-sn-glycero-3-phosphoethanolamine => Phosphatidylethanolamine. Phosphatidylethanolamine + CoA <=> 1-Acyl-sn-glycero-3-phosphoethanolamine + Acyl-CoA (R04480, EC 2.3.1.23). Catalysed by lysophospholipid acyltransferase 5: nes; lysophospholipid acyltransferase 1/2: oys.
- 2-Acyl-sn-glycero-3-phosphoethanolamine => sn-Glycero-3-phosphoethanolamine. 2-Acyl-sn-glycero-3-phosphoethanolamine + H2O <=> Fatty acid + sn-Glycero-3-phosphoethanolamine (R03417, EC 3.1.1.5). Catalysed by phospholipase B1, membrane-associated: 126769150; lysophospholipid hydrolase: sws.
- CDP-diacylglycerol => Phosphatidylglycerophosphate. CDP-diacylglycerol + sn-Glycerol 3-phosphate <=> CMP + Phosphatidylglycerophosphate (R01801, EC 2.7.8.5). Catalysed by CDP-diacylglycerol---glycerol-3-phosphate 3-phosphatidyltransferase: PGS1 (126770568).
- CDP-diacylglycerol + Phosphatidylglycerol => Cardiolipin. Phosphatidylglycerol + CDP-diacylglycerol <=> Cardiolipin + CMP (R02030, EC 2.7.8.41). Catalysed by cardiolipin synthase (CMP-forming): CLS (126776004).
- Monolysocardiolipin => Cardiolipin. Acyl-CoA + Monolysocardiolipin <=> CoA + Cardiolipin (R09037, EC 2.3.1.-). Catalysed by monolysocardiolipin acyltransferase: Taz (126775007).
- CDP-diacylglycerol => 1-Phosphatidyl-D-myo-inositol. CDP-diacylglycerol + myo-Inositol <=> CMP + 1-Phosphatidyl-D-myo-inositol (R01802, EC 2.7.8.11). Catalysed by CDP-diacylglycerol--inositol 3-phosphatidyltransferase: Pis (126775329).
- 1-Acylglycerophosphoinositol => 1-Phosphatidyl-D-myo-inositol. Acyl-CoA + 1-Acylglycerophosphoinositol <=> CoA + 1-Phosphatidyl-D-myo-inositol (R09034, EC 2.3.1.-). Catalysed by lysophospholipid acyltransferase 7: frj (126770795); lysophosphatidic acid acyltransferase / lysophosphatidylinositol acyltransferase: 126768681.
- 1-Acyl-sn-glycero-3-phosphoserine => Phosphatidylserine. Acyl-CoA + 1-Acyl-sn-glycero-3-phosphoserine <=> CoA + Phosphatidylserine (R09035, EC 2.3.1.-). Catalysed by lysophospholipid acyltransferase 5: nes; lysophospholipid acyltransferase 1/2: oys.
- 1-Acyl-sn-glycero-3-phosphoglycerol => Phosphatidylglycerol. Acyl-CoA + 1-Acyl-sn-glycero-3-phosphoglycerol <=> CoA + Phosphatidylglycerol (R09036, EC 2.3.1.-). Catalysed by lysophosphatidylcholine acyltransferase / lyso-PAF acetyltransferase: LPCAT; lysophosphatidylglycerol acyltransferase 1: 126769646.

Compounds on the reference map, across all species:
Acyl-CoA; L-Serine; Acetaldehyde; sn-Glycerol 3-phosphate; Glycerone phosphate; Choline; Phosphatidylcholine; Ethanolamine; CDP-diacylglycerol; CDP-choline; Phosphatidylglycerol; Ethanolamine phosphate; Phosphatidylethanolamine; Phosphatidate; CDP-glycerol; CDP-ethanolamine; Choline phosphate; sn-Glycerol 1-phosphate; 1,2-Diacyl-sn-glycerol; sn-Glycero-3-phosphocholine; 1-Acyl-sn-glycerol 3-phosphate; 1-Phosphatidyl-D-myo-inositol; N-Methylethanolamine phosphate; sn-Glycero-3-phosphoethanolamine; Phosphatidyl-N-methylethanolamine; Acetylcholine; Phosphatidylserine; Acylglycerone phosphate; 1-Acylglycerophosphoinositol; L-Serine-phosphoethanolamine; Phosphatidylglycerophosphate; 2-Acyl-sn-glycerol 3-phosphate; 1-Acyl-sn-glycero-3-phosphocholine; 2-Acyl-sn-glycero-3-phosphocholine; Phosphatidyl-N-dimethylethanolamine; 1-Acyl-sn-glycero-3-phosphoethanolamine; 3-(O-Geranylgeranyl)-sn-glycerol 1-phosphate; 2,3-Bis-(O-geranylgeranyl)-sn-glycerol 1-phosphate; 2-Acyl-sn-glycero-3-phosphoethanolamine; 2-Acyl-sn-glycero-3-phosphoserine; Aminoacyl-phosphatidylglycerol; Cardiolipin; Triethanolamine; Diethanolamine; Phosphodimethylethanolamine; CDP-2,3-bis-(O-geranylgeranyl)-sn-glycerol; 1-Acyl-sn-glycero-3-phosphoserine; 1-Acyl-sn-glycero-3-phosphoglycerol; Monolysocardiolipin; Diacylglycerylhomoserine; Diacylglyceryl-N,N,N-trimethylhomoserine; 2,3-Bis-(O-geranylgeranyl)-sn-glycero-1-phospho-L-serine; 2,3-Bis-(O-phytanyl)-sn-glycerol 1-phosphate; Heptaprenylglyceryl phosphate; Heptaprenylglycerol; Diacetylheptaprenylglycerol

Modules complete in this genome:
- Phosphatidylcholine (PC) biosynthesis, choline => PC (M00090)
- Phosphatidylethanolamine (PE) biosynthesis, ethanolamine => PE (M00092)

Related pathways:
- Glycolysis / Gluconeogenesis; Glycine, serine and threonine metabolism; Glycerolipid metabolism; Inositol phosphate metabolism; Glycosylphosphatidylinositol (GPI)-anchor biosynthesis; Ether lipid metabolism; Pyruvate metabolism
